MapMan bin: External stimuli response > pathogen > effector-triggered immunity (ETI) machinery > TNL-mediated effector-triggered immunity > regulatory protein *(SRFR)
Species: Solanum tuberosum
Database: MapMan bin assignment (Mercator4 v7, UniTato)
Identifier: 26.11.2.1.5
Parent bin: External stimuli response > pathogen > effector-triggered immunity (ETI) machinery > TNL-mediated effector-triggered immunity

Genes assigned to this bin (1):
- Soltu.DM.02G028020
